MapMan bin: Cell wall organisation > cutin and suberin > cuticular lipid formation > alkane-forming pathway > CER1-CER3 alkane-forming complex > aldehyde decarbonylase component CER1
Species: Cucumis sativus
Database: MapMan bin assignment (MapMan store resource 536)
Identifier: 21.9.1.7.1.1
Parent bin: Cell wall organisation > cutin and suberin > cuticular lipid formation > alkane-forming pathway > CER1-CER3 alkane-forming complex

Genes assigned to this bin (4):
csav3_6g006560 csav3_3g010290 csav3_3g010310 csav3_3g010300
